# RNA biosynthesis > RNA polymerase II-dependent transcription > transcription initiation > TFIIf basal transcription factor heterodimer > subunit alpha

Organism: Setaria viridis
Source: MapMan bin assignment (PLAZA 5.0)

Genes assigned to this bin (2):
- LOC117839484 (transcription initiation factor IIF subunit alpha)
- LOC117838280 (transcription initiation factor IIF subunit alpha)

Identifier: 15.3.3.4.1
Parent bin: RNA biosynthesis > RNA polymerase II-dependent transcription > transcription initiation > TFIIf basal transcription factor heterodimer
